Organism: Erigeron canadensis
Source: MapMan bin assignment (PLAZA 5.0)

TRAPP-I complex (7):
ECA232G3015, ECA233G2204, ECA234G2290, ECA236G0372, ECA236G4841, ECA240G0709, ECA246G3736

MapMan bin: Vesicle trafficking > ER export trafficking > vesicle tethering
Identifier: 22.1.3
Parent bin: Vesicle trafficking > ER export trafficking
Child terms with annotated genes: Vesicle trafficking > ER export trafficking > vesicle tethering > TRAPP-I tethering complex (7)
